# Clade-specific metabolism > Brassicaceae > glucosinolate biosynthesis > benzenic and indolic core structure > S-glycosyl transferase

Organism: Brassica napus
Source: MapMan bin assignment (PLAZA 5.0)

Genes assigned to this bin (2):
- C05p23200
- A09p40790

Identifier: 30.1.1.6.5
Parent bin: Clade-specific metabolism > Brassicaceae > glucosinolate biosynthesis > benzenic and indolic core structure
